# Protein homeostasis > protein quality control > ER Quality Control (ERQC) machinery > BiP chaperone system > nucleotide exchange factor (Grp170)

Organism: Carica papaya
Source: MapMan bin assignment (PLAZA 5.0)

Genes assigned to this bin (1):
- Cpa.g.sc29.171

Identifier: 19.1.1.2.5
Parent bin: Protein homeostasis > protein quality control > ER Quality Control (ERQC) machinery > BiP chaperone system
